One subsystem of EMBL GEMs Ruegeria conchae TW15, a genome-scale metabolic model of Ruegeria conchae TW15: 13 reactions and 15 genes.
The model file names no subsystems; reactions are grouped by the subsystem or pathway that their identifiers have in BiGG, VMH, KEGG or MetaCyc, so a group may be only a fragment of its pathway.

1. Acetate kinase, EC 2.7.2.15
   Acetate + ATP <-> Acetyl phosphate + ADP  (cytosol)
   Genes: WP_010441012.1

2. Phosphotransacetylase, EC 2.3.1.8
   Acetyl-CoA + Phosphate <-> Acetyl phosphate + CoA  (cytosol)
   Genes: WP_010441605.1

3. Acetyl-CoA synthetase, EC 6.2.1.1
   Acetate + ATP + CoA -> Acetyl-CoA + AMP + Diphosphate  (cytosol)
   Genes: WP_010439516.1 or WP_010440327.1 or (WP_010440327.1 and WP_010442785.1)

4. Acetaldehyde dehydrogenase (acetylating), EC 1.2.1.10
   Acetaldehyde + CoA + NAD+ <-> Acetyl-CoA + H+ + NADH  (cytosol)
   Genes: WP_010440065.1 or WP_010443519.1

5. Acetaldehyde dehydrogenase
   Acetyl-CoA + 2 H+ + 2 NADH -> CoA + Ethanol + 2 NAD+  (cytosol)
   Genes: WP_010440065.1 or WP_010443519.1

6. Alcohol dehydrogenase (ethanol), EC 1.1.1.71
   Ethanol + NAD+ <-> Acetaldehyde + H+ + NADH  (cytosol)
   Genes: WP_010438374.1 or WP_010439961.1 or WP_010440065.1 or WP_010442845.1 or WP_010443431.1 or WP_010443519.1

7. Alcohol dehydrogenase  reverse rxn  acetaldehyde   ethanol, EC 1.1.1.71
   Acetaldehyde + H+ + NADH -> Ethanol + NAD+  (cytosol)
   Genes: WP_010439961.1 or WP_010442845.1 or WP_010443431.1 or WP_010443519.1

8. Aldose reductase (acetol)
   Acetol + H+ + NADPH -> (S)-Propane-1,2-diol + NADP+  (cytosol)

9. Lactate racemase, EC 5.1.2.1
   L-Lactate <-> D-Lactate  (cytosol)

10. D-Lactaldehyde NAD+ oxidoreductase (glutathione-formylating)
   Reduced glutathione + D-Lactaldehyde + NAD+ <-> H+ + (R)-S-Lactoylglutathione + NADH  (cytosol)
   Genes: WP_010438374.1

11. Oxaloacetate decarboxylase, EC 4.1.1.3
   H+ + Oxaloacetate -> CO2 + Pyruvate  (cytosol)
   Genes: WP_010441698.1

12. Pyruvate flavodoxin oxidoreductase, EC 1.2.7.-, 1.2.7.1
   CoA + H+ + Pyruvate + Flavodoxin (oxidized) - obsolete -> Acetyl-CoA + CO2 + Flavodoxin (reduced) - obsolete  (cytosol)
   Genes: WP_010442849.1 and WP_029621666.1

13. Pyruvate decarboxylase, EC 4.1.1.1
   H+ + Pyruvate -> Acetaldehyde + CO2  (cytosol)
   Genes: WP_010437975.1

Subsystem: Pyruvate metabolism